Pathway: Taurine and hypotaurine metabolism - Hypericibacter adhaerens
KEGG pathway hadh00430
Organism: Hypericibacter adhaerens (Prokaryotes > Bacteria > Alphaproteobacteria > Hypericibacter)
Genes are placed on KEGG's reference pathway by orthology. The organism may not use every step.
Class: Metabolism > Metabolism of other amino acids

Phosphate acetyltransferase-acetate kinase pathway, acetyl-CoA => acetate (module M00579, complete in this genome)
Step 1: Acetyl-CoA <=> Acetyl phosphate. Acetyl-CoA + Orthophosphate <=> CoA + Acetyl phosphate (R00230, EC 2.3.1.8). Catalysed by phosphate acetyltransferase: FRZ61_08760.
Step 2: Acetyl phosphate <=> Acetate. ATP + Acetate <=> ADP + Acetyl phosphate (R00315, EC 2.7.2.1). Catalysed by acetate kinase: ackA (FRZ61_08730), ackA (FRZ61_11830).

Further reactions
- Sulfoacetaldehyde => Acetyl phosphate + Sulfite. Sulfoacetaldehyde + Orthophosphate <=> Acetyl phosphate + Sulfite (R05651, EC 2.3.3.15). Catalysed by sulfoacetaldehyde acetyltransferase: FRZ61_11840.
- L-Glutamate => 2-Oxoglutarate. L-Glutamate + NAD+ + H2O <=> 2-Oxoglutarate + Ammonia + NADH + H+ (R00243, EC 1.4.1.2). Catalysed by glutamate dehydrogenase: FRZ61_51410.
- Taurine => 5-L-Glutamyl-taurine. (5-L-Glutamyl)-peptide + Taurine <=> Peptide + 5-L-Glutamyl-taurine (R01687, EC 2.3.2.2). Catalysed by gamma-glutamyltranspeptidase / glutathione hydrolase: ggt (FRZ61_05270), FRZ61_06950, FRZ61_14380, ggt (FRZ61_27950), ggt (FRZ61_27960), FRZ61_27970, FRZ61_47900.
- Taurine => Aminoacetaldehyde + Sulfite. Taurine + 2-Oxoglutarate + Oxygen <=> Sulfite + Aminoacetaldehyde + Succinate + CO2 (R05320, EC 1.14.11.17). Catalysed by taurine dioxygenase: tauD (FRZ61_25200).
- L-Alanine <=> Pyruvate. L-Alanine + NAD+ + H2O <=> Pyruvate + Ammonia + NADH + H+ (R00396, EC 1.4.1.1). Catalysed by alanine dehydrogenase: FRZ61_17880.

Modules complete in this genome
- Phosphate acetyltransferase-acetate kinase pathway, acetyl-CoA => acetate (M00579)
